# Tyrosine metabolism - Actinomadura madurae
KEGG pathway amaz00350
Organism: Actinomadura madurae (Prokaryotes > Bacteria > Actinomycetota > Actinomadura)
Genes are placed on KEGG's reference pathway by orthology. The organism may not use every step.
Class: Metabolism > Amino acid metabolism

Tyrosine degradation, tyrosine => homogentisate (module M00044, partly present):
1. L-Tyrosine <=> 3-(4-Hydroxyphenyl)pyruvate. L-Tyrosine + 2-Oxoglutarate <=> 3-(4-Hydroxyphenyl)pyruvate + L-Glutamate (R00734, EC 2.6.1.1, 2.6.1.9). Catalysed by aspartate aminotransferase: LUW76_00160, LUW76_31150; histidinol-phosphate aminotransferase: LUW76_42640, cobC (LUW76_13535), hisC (LUW76_24810).
2. 3-(4-Hydroxyphenyl)pyruvate => Homogentisate. 3-(4-Hydroxyphenyl)pyruvate + Oxygen <=> Homogentisate + CO2 (R02521, EC 1.13.11.27). Catalysed by 4-hydroxyphenylpyruvate dioxygenase: hppD (LUW76_16555).
3. Homogentisate => 4-Maleylacetoacetate. Homogentisate + Oxygen <=> 4-Maleylacetoacetate (R02519, EC 1.13.11.5). Catalysed by homogentisate 1,2-dioxygenase: LUW76_23225, LUW76_25680.
4. 4-Maleylacetoacetate => 4-Fumarylacetoacetate. Reaction R03181. No gene is listed for this step.
5. 4-Fumarylacetoacetate => Acetoacetate + Fumarate. Acetoacetate + Fumarate <=> 4-Fumarylacetoacetate + H2O (R01364, EC 3.7.1.2). Catalysed by fumarylacetoacetase: fahA (LUW76_23235).

Further reactions:
- Tyramine => 4-Hydroxyphenylacetaldehyde. Tyramine + H2O + Oxygen <=> 4-Hydroxyphenylacetaldehyde + Ammonia + Hydrogen peroxide (R02382, EC 1.4.3.4). Catalysed by monoamine oxidase: LUW76_42425, LUW76_45325, LUW76_24925.
- 2,5-Dihydroxybenzoate => Maleylpyruvate. 2,5-Dihydroxybenzoate + Oxygen <=> Maleylpyruvate (R02656, EC 1.13.11.4). Catalysed by gentisate 1,2-dioxygenase: LUW76_05510.
- Maleylpyruvate <=> 3-Fumarylpyruvate (R03868, EC 5.2.1.4). Catalysed by maleylpyruvate isomerase: LUW76_04580, LUW76_05520.
- 3-Fumarylpyruvate => Pyruvate + Fumarate. 3-Fumarylpyruvate + H2O <=> Fumarate + Pyruvate (R01085, EC 3.7.1.5). Catalysed by acylpyruvate hydrolase: LUW76_05515.
- 4-Hydroxyphenylacetaldehyde => 4-Hydroxyphenylethanol. 4-Hydroxyphenylethanol + NAD+ <=> 4-Hydroxyphenylacetaldehyde + NADH + H+ (R04304, EC 1.1.1.90). Catalysed by aryl-alcohol dehydrogenase: LUW76_28710.
- 2,4-Dihydroxyhept-2-enedioate => Succinate semialdehyde. Succinate semialdehyde + Pyruvate <=> 2,4-Dihydroxyhept-2-enedioate (R01647, EC 4.1.2.52). Catalysed by 4-hydroxy-2-oxoheptanedioate aldolase: LUW76_34710.
- Succinate semialdehyde => Succinate. Succinate semialdehyde + NAD+ + H2O <=> Succinate + NADH + H+ (R00713, EC 1.2.1.16). Catalysed by succinate-semialdehyde dehydrogenase / glutarate-semialdehyde dehydrogenase: LUW76_44940, LUW76_45635, LUW76_01700, LUW76_28190, LUW76_31785.
- Succinate semialdehyde => Succinate. Succinate semialdehyde + NADP+ + H2O <=> Succinate + NADPH + H+ (R00714, EC 1.2.1.16, 1.2.1.79). Catalysed by succinate-semialdehyde dehydrogenase / glutarate-semialdehyde dehydrogenase: LUW76_44940, LUW76_45635, LUW76_01700, LUW76_28190, LUW76_31785.
- Dopamine => 3,4-Dihydroxyphenylacetaldehyde. Dopamine + H2O + Oxygen <=> 3,4-Dihydroxyphenylacetaldehyde + Ammonia + Hydrogen peroxide (R04300, EC 1.4.3.4). Catalysed by monoamine oxidase: LUW76_42425, LUW76_45325, LUW76_24925.
- 3-Methoxytyramine => 3-Methoxy-4-hydroxyphenylacetaldehyde. 3-Methoxytyramine + H2O + Oxygen <=> 3-Methoxy-4-hydroxyphenylacetaldehyde + Hydrogen peroxide + Ammonia (R04890, EC 1.4.3.4). Catalysed by monoamine oxidase: LUW76_42425, LUW76_45325, LUW76_24925.
- L-Noradrenaline => 3,4-Dihydroxymandelaldehyde. L-Noradrenaline + H2O + Oxygen <=> 3,4-Dihydroxymandelaldehyde + Ammonia + Hydrogen peroxide (R02532, EC 1.4.3.4). Catalysed by monoamine oxidase: LUW76_42425, LUW76_45325, LUW76_24925.
- L-Normetanephrine => 3-Methoxy-4-hydroxyphenylglycolaldehyde. L-Normetanephrine + H2O + Oxygen <=> 3-Methoxy-4-hydroxyphenylglycolaldehyde + Ammonia + Hydrogen peroxide (R04893, EC 1.4.3.4). Catalysed by monoamine oxidase: LUW76_42425, LUW76_45325, LUW76_24925.
- L-Adrenaline => 3,4-Dihydroxymandelaldehyde. L-Adrenaline + H2O + Oxygen <=> 3,4-Dihydroxymandelaldehyde + Methylamine + Hydrogen peroxide (R02919, EC 1.4.3.4). Catalysed by monoamine oxidase: LUW76_42425, LUW76_45325, LUW76_24925.
- L-Metanephrine => 3-Methoxy-4-hydroxyphenylglycolaldehyde. L-Metanephrine + H2O + Oxygen <=> 3-Methoxy-4-hydroxyphenylglycolaldehyde + Hydrogen peroxide + Methylamine (R04894, EC 1.4.3.4). Catalysed by monoamine oxidase: LUW76_42425, LUW76_45325, LUW76_24925.
- 3,4-Dihydroxyphenylethyleneglycol <=> 3,4-Dihydroxymandelaldehyde. 3,4-Dihydroxyphenylethyleneglycol + NAD+ <=> 3,4-Dihydroxymandelaldehyde + NADH + H+ (R04880, EC 1.1.1.1). Catalysed by alcohol dehydrogenase: LUW76_05990, LUW76_08760; alcohol dehydrogenase, propanol-preferring: LUW76_09820, LUW76_32730.
